L-homocysteine biosynthesis in Rhizobium chutanense

Class: Amino-acid biosynthesis. Proteins placed by automatic annotation (unreviewed entries).

Sub-pathway: L-homocysteine from S-adenosyl-L-homocysteine
Step 1 of 1: adenosylhomocysteinase (EC 3.13.2.1). Genes: ahcY (CO666_02290, A0A2A6JJ04)
  S-adenosyl-L-homocysteine + H2O = L-homocysteine + adenosine [RHEA:21708]
